N-acetylneuraminate degradation in Virgisporangium aurantiacum

Class: Amino-sugar metabolism. Proteins placed by automatic annotation (unreviewed entries).

Sub-pathway: D-fructose 6-phosphate from N-acetylneuraminate
Step 3 of 5: N-acylglucosamine-6-phosphate 2-epimerase (EC 5.1.3.9). Genes: nanE (Vau01_043980, A0A8J3Z4W9)
  an N-acyl-D-glucosamine 6-phosphate = an N-acyl-D-mannosamine 6-phosphate [RHEA:23932]
